2-deoxy-D-ribose 1-phosphate degradation in Cohnella terricola

Class: Carbohydrate degradation. Proteins placed by automatic annotation (unreviewed entries).

Sub-pathway: D-glyceraldehyde 3-phosphate and acetaldehyde from 2-deoxy-alpha-D-ribose 1-phosphate
Step 2 of 2: deoxyribose-phosphate aldolase (EC 4.1.2.4). Genes: deoC (FPZ45_00425, A0A559JXK1)
  2-deoxy-D-ribose 5-phosphate = D-glyceraldehyde 3-phosphate + acetaldehyde [RHEA:12821]
